Arginine and proline metabolism in Bacillus vallismortis DV1 F 3
Subsystem of AGORA2 Bacillus vallismortis DV1 F 3, a genome-scale metabolic model of Bacillus vallismortis DV1 F 3, version 2.01. It holds 36 reactions and 41 genes.

- 1-Pyrroline-4-hydroxy-2-carboxylate + Water + proton ⇌ 2,5-Dioxopentanoate + Ammonium in the cytosol. 1-Pyrroline-4-hydroxy-2-carboxylate aminohydrolase (decyclizing) (EC 3.5.4.22), encoded by g.23549.CDS.815.
- 5-Deoxyadenosine + Water → 5-deoxyribose + Adenine in the cytosol. 5-deoxyadenosine nuclosidase, no gene assigned.
- N(2)-acetyl-L-ornithine + Carbamoyl phosphate → N-Acetyl-L-citrulline + hydrogenphosphate in the cytosol. N-acetylornithine carbamoyltransferase (EC 2.1.3.9), encoded by 1051502.3.peg.1888.
- N(2)-acetyl-L-ornithine + 2-Oxoglutarate ⇌ 2-acetamido-5-oxopentanoate + L-glutamate in the cytosol. acetylornithine transaminase (EC 2.6.1.11), encoded by 1051502.3.1880_7.peg.
- ATP + L-glutamate → ADP + L-Glutamate 5-phosphate in the cytosol. glutamate 5-kinase (EC 2.7.2.11), encoded by 1051502.3.3083.peg or 1051502.3.3257.peg.
- L-Glutamate 5-phosphate + proton + Nicotinamide adenine dinucleotide phosphate - reduced ⇌ L-Glutamate 5-semialdehyde + Nicotinamide adenine dinucleotide phosphate + hydrogenphosphate in the cytosol. Glutamate-5-semialdehyde dehydrogenase, reversible (EC 1.2.1.41), encoded by 1051502.3.3084.peg.
- N(2)-acetyl-L-ornithine + L-glutamate ⇌ N-acetyl-L-glutamate(2-) + Ornithine in the cytosol. ornithine transacetylase (EC 2.3.1.35), encoded by 1051502.3.4047_17.peg.
- N-acetyl-L-glutamate(2-) + ATP → N-acetyl-L-gamma-glutamyl phosphate(3-) + ADP in the cytosol. acetylglutamate kinase (EC 2.7.2.8), encoded by 1051502.3.1881_19_1.peg or 1051502.3.1882_19_1.peg.
- Ornithine + Succinate → Water + N2-Succinyl-L-ornithine in the cytosol. putative succinylornthine synthesis (hypothetical reaction), no gene assigned.
- Ornithine → Ammonium + L-proline in the cytosol. ornithine cyclodeaminase (EC 4.3.1.12), encoded by 1051502.3.3523.peg.
- Nicotinamide adenine dinucleotide phosphate + L-proline ⇌ 1-Pyrroline-5-carboxylate + 2 proton + Nicotinamide adenine dinucleotide phosphate - reduced in the cytosol. L-ProlineNADP+ 5-oxidoreductase (EC 1.5.1.2), encoded by 1051502.3.peg.3063 or 1051502.3.peg.3256 or 1051502.3.peg.698.
- Nicotinamide adenine dinucleotide + L-proline → 1-Pyrroline-5-carboxylate + 2 proton + Nicotinamide adenine dinucleotide - reduced in the cytosol. L-ProlineNAD+ 5-Oxidoreductase (EC 1.5.1.2, 1.5.99.8), encoded by g.23549.CDS.2985 or (g.23549.CDS.3533 or g.23549.CDS.139).
- Flavin adenine dinucleotide oxidized + L-proline → 1-Pyrroline-5-carboxylate + Flavin adenine dinucleotide reduced + proton in the cytosol. Proline Dehydrogenase (EC 1.5.-.-, 1.5.99.8), encoded by g.23549.CDS.4126 or g.23549.CDS.2204.
- S-Adenosyl-L-methionine + proton ⇌ S-Adenosylmethioninamine + Carbon dioxide in the cytosol. Adenosylmethionine Decarboxylase (EC 4.1.1.50), encoded by g.23549.CDS.2406.
- Allophanate + Water + 3 proton → 2 Carbon dioxide + 2 Ammonium in the cytosol. allophanate hydrolase (EC 3.5.1.54), encoded by g.23549.CDS.3120 and g.23549.CDS.2991.
- 4-Guanidinobutanamide + Water → 4-Guanidinobutanoate + Ammonium in the cytosol. amidase (EC 3.5.1.4), encoded by g.23549.CDS.74.
- Water + 2-Phenylacetamide → Ammonium + phenylacetate in the cytosol. amidase (EC 3.5.1.4), encoded by g.23549.CDS.74.
- Acetamide + Water → Acetate + Ammonium in the cytosol. amidase (EC 3.5.1.4), encoded by g.23549.CDS.74.
- Acrylamide + Water → acrylate + Ammonium in the cytosol. amidase (EC 3.5.1.4), encoded by g.23549.CDS.74.
- L-arginine + proton → agmatinium(2+) + Carbon dioxide in the cytosol. arginine decarboxylase (EC 4.1.1.19), encoded by g.23549.CDS.205.
- agmatinium(2+) + Water → Putrescine + Urea in the cytosol. agmatinase (EC 3.5.3.11), encoded by g.23549.CDS.955.
- Water + 2 proton + Urea → Carbon dioxide + 2 Ammonium in the cytosol. urease (EC 3.5.1.5), encoded by g.23549.CDS.1826 and g.23549.CDS.1473 and g.23549.CDS.1538.
- 2-Oxoglutarate + erythro-4-hydroxy-L-glutamate(1-) → 4-hydroxy-2-oxoglutarate(2-) + L-glutamate in the cytosol. L-Erythro-4-Hydroxyglutamate:2-Oxoglutarate Aminotransferase (EC 2.6.1.1), encoded by g.23549.CDS.994 or g.23549.CDS.1302 or g.23549.CDS.3678 or g.23549.CDS.3734 or g.23549.CDS.1456.
- 4-hydroxy-2-oxoglutarate(2-) ⇌ glyoxylate + Pyruvate in the cytosol. 2-dehydro-3-deoxy-phosphogluconate aldolase (EC 4.1.2.14), encoded by (g.23549.CDS.169 and g.23549.CDS.169) or g.23549.CDS.169.
- gamma-glutamyl-gamma-butyraldehyde + Water + Nicotinamide adenine dinucleotide phosphate ⇌ gamma-glutamyl-gamma aminobutyric acid + 2 proton + Nicotinamide adenine dinucleotide phosphate - reduced in the cytosol. gamma-glutamyl-gamma aminobutyric acid dehydrogenase (EC 1.2.1.-), encoded by g.23549.CDS.323.
- gamma-glutamyl-gamma-butyraldehyde + Water + Nicotinamide adenine dinucleotide ⇌ gamma-glutamyl-gamma aminobutyric acid + 2 proton + Nicotinamide adenine dinucleotide - reduced in the cytosol. Gamma-glutamyl-gamma aminobutyric acid dehydrogenase, NAD (EC 1.2.1.-), encoded by g.23549.CDS.323.
- 5-Methylthioadenosine + Water → 5-Methylthio-D-ribose + Adenine in the cytosol. methylthioadenosine nucleosidase (EC 3.2.2.16), encoded by (g.23549.CDS.119 or g.23549.CDS.3452) and (g.23549.CDS.119 or g.23549.CDS.3452).
- 5-Methylthio-D-ribose + ATP → 5-Methylthio-5-deoxy-D-ribose 1-phosphate + ADP + proton in the cytosol. 5-methylthioribose kinase (EC 2.7.1.100), encoded by g.23549.CDS.2601 or g.23549.CDS.136.
- 5-Methylthio-5-deoxy-D-ribose 1-phosphate ⇌ 5-Methylthio-5-deoxy-D-ribulose 1-phosphate in the cytosol. 5-Methylthioribose-1-Phosphate Isomerase (EC 5.3.1.23), encoded by g.23549.CDS.2565.
- 5-Methylthio-5-deoxy-D-ribulose 1-phosphate → 2,3-diketo-5-methylthio-1-phosphopentane + Water in the cytosol. 5-Methylthio-5-Deoxy-D-Ribulose 1-Phosphate Dehydratase (EC 4.2.1.109), encoded by g.23549.CDS.1029.
- L-arginine + proton + Nicotinamide adenine dinucleotide phosphate - reduced + O2 → Water + Nicotinamide adenine dinucleotide phosphate + N-(omega)-Hydroxyarginine in the cytosol. Nitric Oxide Synthase (Intermediate Forming) (EC 1.14.13.39), encoded by g.23549.CDS.3188.
- Nicotinamide adenine dinucleotide phosphate - reduced + 2 N-(omega)-Hydroxyarginine + 2 O2 → 2 L-citrulline + 2 Water + proton + Nicotinamide adenine dinucleotide phosphate + 2 Nitric oxide in the cytosol. N-(omega)-Hydroxyarginine,NADPH:oxygen oxidoreductase (nitric-oxide-forming) (EC 1.14.13.165), encoded by g.23549.CDS.3188.
- Water + N-succinyl-L-citrulline → L-citrulline + proton + Succinate in the cytosol. N-succinyl-L-citrulline desuccinylase (spontaneous), no gene assigned.
- L-1-Pyrroline-3-hydroxy-5-carboxylate + 2 proton + Nicotinamide adenine dinucleotide - reduced ⇌ trans-4-hydroxy-L-proline + Nicotinamide adenine dinucleotide in the cytosol. L-hydroxyproline oxidase (NAD), reversible (EC 1.5.1.2, 1.5.1.12), encoded by g.23549.CDS.2985.
- L-1-Pyrroline-3-hydroxy-5-carboxylate + 2 proton + Nicotinamide adenine dinucleotide phosphate - reduced ⇌ trans-4-hydroxy-L-proline + Nicotinamide adenine dinucleotide phosphate in the cytosol. L-hydroxyproline oxidase (NADP), reversible (EC 1.5.1.2, 1.5.1.12), encoded by g.23549.CDS.2985.
- trans-4-hydroxy-L-proline + Flavin adenine dinucleotide oxidized → L-1-Pyrroline-3-hydroxy-5-carboxylate + Flavin adenine dinucleotide reduced + proton in the cytosol. Proline dehydrogenase (trans-4-Hydroxy-L-proline), irreversible, encoded by g.23549.CDS.4126 or g.23549.CDS.2204.